Proteasomal Pup-dependent pathway in Nocardioides flavescens

Class: Protein degradation. Proteins placed by automatic annotation (unreviewed entries).

Other members. Genes: prcB (GRQ65_04690, A0A6L7ENE3), pup (GRQ65_04685, A0A6L7EZ46), prcA (GRQ65_04695, A0A6L7F1I5)
